One subsystem of EMBL GEMs Hyphomonas oceanitis SCH89, a genome-scale metabolic model of Hyphomonas oceanitis SCH89: 22 reactions and 23 genes.
The model file names no subsystems; reactions are grouped by the subsystem or pathway that their identifiers have in BiGG, VMH, KEGG or MetaCyc, so a group may be only a fragment of its pathway.

1. Cytochrome oxidase bd (ubiquinol-8: 2 protons) (periplasm)
   2 H+ [cytosol] + 0.5 O2 [cytosol] + Ubiquinol-8 [cytosol] => H2O [cytosol] + Ubiquinone-8 [cytosol] + 2 H+ [periplasm]
   Genes: WP_035537145.1 and WP_035537146.1

2. Glycerol-3-phosphate dehydrogenase (ubiquinone-8)
   Glycerol 3-phosphate + Ubiquinone-8 => Dihydroxyacetone phosphate + Ubiquinol-8  (cytosol)
   Genes: WP_035536579.1

3. Glucose dehydrogenase (ubiquinone-8 as acceptor)
   Ubiquinone-8 [cytosol] + D-Glucose [extracellular space] + H2O [extracellular space] => Ubiquinol-8 [cytosol] + D-Gluconate [extracellular space] + H+ [extracellular space]
   Genes: WP_051624908.1

4. Glucose dehydrogenase (ubiquinone-8 as acceptor) (periplasm)
   Ubiquinone-8 [cytosol] + D-Glucose [periplasm] + H2O [periplasm] => Ubiquinol-8 [cytosol] + D-Gluconate [periplasm] + H+ [periplasm]
   Genes: WP_035536074.1 or WP_051624908.1

5. L-Lactate dehydrogenase (ubiquinone), EC 1.1.2.3
   L-Lactate + Ubiquinone-8 => Pyruvate + Ubiquinol-8  (cytosol)
   Genes: WP_035535912.1

6. NADH dehydrogenase (ubiquinone-8 )
   H+ + Nicotinamide adenine dinucleotide - reduced + Ubiquinone-8 => Nicotinamide adenine dinucleotide + Ubiquinol-8  (cytosol)
   Genes: WP_051624940.1

7. NADPH Quinone Reductase (Ubiquinone-8)
   H+ + Nicotinamide adenine dinucleotide phosphate - reduced + Ubiquinone-8 => Nicotinamide adenine dinucleotide phosphate + Ubiquinol-8  (cytosol)
   Genes: WP_035535572.1

8. NAD transhydrogenase, EC 1.6.1.3
   Nicotinamide adenine dinucleotide + Nicotinamide adenine dinucleotide phosphate - reduced => Nicotinamide adenine dinucleotide - reduced + Nicotinamide adenine dinucleotide phosphate  (cytosol)
   Genes: WP_035540846.1 and WP_035540848.1

9. Nitrate reductase (Ubiquinol-8)
   2 H+ [cytosol] + Nitrate [cytosol] + Ubiquinol-8 [cytosol] => H2O [cytosol] + Nitrite [cytosol] + Ubiquinone-8 [cytosol] + 2 H+ [extracellular space]
   Genes: WP_035541077.1 and WP_035541078.1 and WP_035541080.1 and WP_051625057.1

10. Nitrate reductase (Ubiquinol-8) (periplasm)
   2 H+ [cytosol] + Nitrate [cytosol] + Ubiquinol-8 [cytosol] => H2O [cytosol] + Nitrite [cytosol] + Ubiquinone-8 [cytosol] + 2 H+ [periplasm]
   Genes: WP_035541077.1 and WP_035541078.1 and WP_035541080.1 and WP_051625057.1

11. QRr
   H+ + Nicotinamide adenine dinucleotide phosphate - reduced + Ubiquinone => Nicotinamide adenine dinucleotide phosphate + Ubiquinol  (cytosol)
   Genes: WP_035538471.1

12. NAD(P) transhydrogenase, EC 1.6.1.1
   Nicotinamide adenine dinucleotide - reduced [cytosol] + Nicotinamide adenine dinucleotide phosphate [cytosol] + 2 H+ [extracellular space] => 2 H+ [cytosol] + Nicotinamide adenine dinucleotide [cytosol] + Nicotinamide adenine dinucleotide phosphate - reduced [cytosol]
   Genes: WP_035540846.1 and WP_035540848.1

13. NAD(P) transhydrogenase (periplasm), EC 1.6.1.1
   Nicotinamide adenine dinucleotide - reduced [cytosol] + Nicotinamide adenine dinucleotide phosphate [cytosol] + 2 H+ [periplasm] => 2 H+ [cytosol] + Nicotinamide adenine dinucleotide [cytosol] + Nicotinamide adenine dinucleotide phosphate - reduced [cytosol]
   Genes: WP_035540846.1 and WP_035540848.1

14. Thioredoxin reductase (NADPH), EC 1.8.1.9
   H+ + Nicotinamide adenine dinucleotide phosphate - reduced + Oxidized thioredoxin => Nicotinamide adenine dinucleotide phosphate + Reduced thioredoxin  (cytosol)
   Genes: WP_035536056.1 or (WP_035536056.1 and WP_035537193.1) or (WP_035536056.1 and WP_035538421.1)

15. Thiosulfate Dehydrogenase ubiquinone 8  periplasm
   Ubiquinol-8 [cytosol] + 2 H+ [periplasm] + Thiosulfate [periplasm] => 2 H+ [cytosol] + Ubiquinone-8 [cytosol] + Hydrogen sulfide [periplasm] + Sulfite [periplasm]

16. CYO1a
   2 H+ [cytosol] + 2 Ferricytochrome c [cytosol] + Ubiquinol [cytosol] => 2 H+ [extracellular space] + 2 Ferrocytochrome c C42H53FeN8O6S2 [cytosol] + Ubiquinone [cytosol]

17. CYO1b
   0.5 O2 + 2 Ferrocytochrome c C42H53FeN8O6S2 => H2O + 2 Ferricytochrome c  (cytosol)
   Genes: WP_035537422.1 and WP_035537424.1 and WP_035537429.1 and WP_051624656.1

18. L-Lactate dehydrogenase (menaquinone), EC 1.1.2.3
   L-Lactate + Menaquinone 8 => Menaquinol 8 + Pyruvate  (cytosol)
   Genes: WP_035535912.1

19. Nitrate reductase (Menaquinol-8)
   2 H+ [cytosol] + Menaquinol 8 [cytosol] + Nitrate [cytosol] => H2O [cytosol] + Menaquinone 8 [cytosol] + Nitrite [cytosol] + 2 H+ [extracellular space]
   Genes: WP_035541077.1 and WP_035541078.1 and WP_035541080.1 and WP_051625057.1

20. NADH dehydrogenase (menaquinone-8 & 0 protons)
   H+ + Menaquinone 8 + Nicotinamide adenine dinucleotide - reduced => Menaquinol 8 + Nicotinamide adenine dinucleotide  (cytosol)
   Genes: WP_035538062.1

21. Nitrate reductase (Menaquinol-8) (periplasm)
   2 H+ [cytosol] + Menaquinol 8 [cytosol] + Nitrate [cytosol] => H2O [cytosol] + Menaquinone 8 [cytosol] + Nitrite [cytosol] + 2 H+ [periplasm]
   Genes: WP_035541077.1 and WP_035541078.1 and WP_035541080.1 and WP_051625057.1

22. NADPH Quinone Reductase (Menaquinone-8)
   H+ + Menaquinone 8 + Nicotinamide adenine dinucleotide phosphate - reduced => Menaquinol 8 + Nicotinamide adenine dinucleotide phosphate  (cytosol)
   Genes: WP_035538062.1

Subsystem: Oxidative Phosphorylation